Zpz_sc01317.1.g00150.1.am.mk targets (part 10 of 18)
Zoysia pacifica, PlantRegMap

Genes with the motif in their promoter, continued:
Zpz_sc06281.1.g00010.1.am.mk, Zpz_sc02563.1.g00120.1.am.mk, Zpz_sc00117.1.g00110.1.sm.mkhc, Zpz_sc00007.1.g00140.1.am.mk, Zpz_sc00809.1.g00110.1.am.mk, Zpz_sc01697.1.g00090.1.am.mk, Zpz_sc00145.1.g00410.1.am.mk, Zpz_sc04110.1.g00040.1.am.mkhc, Zpz_sc01455.1.g00090.1.am.mk, Zpz_sc00830.1.g00120.1.sm.mk, Zpz_sc01092.1.g00100.1.sm.mk, Zpz_sc01818.1.g00110.1.am.mk, Zpz_sc00160.1.g00360.1.am.mk, Zpz_sc00104.1.g00180.1.sm.mkhc, Zpz_sc00003.1.g01200.1.sm.mkhc, Zpz_sc01860.1.g00070.1.sm.mk, Zpz_sc02807.1.g00040.1.sm.mkhc, Zpz_sc02571.1.g00030.1.sm.mkhc, Zpz_sc02400.1.g00100.1.sm.mk, Zpz_sc00090.1.g00530.1.am.mk, Zpz_sc00522.1.g00210.1.sm.mkhc, Zpz_sc02505.1.g00090.1.sm.mkhc, Zpz_sc01127.1.g00120.1.sm.mkhc, Zpz_sc02370.1.g00090.1.am.mk, Zpz_sc00659.1.g00130.1.sm.mk,
Zpz_sc04530.1.g00020.1.sm.mkhc, Zpz_sc01996.1.g00130.1.am.mk, Zpz_sc00478.1.g00030.1.am.mk, Zpz_sc00645.1.g00130.1.am.mk, Zpz_sc03519.1.g00020.1.am.mk, Zpz_sc01860.1.g00020.1.sm.mkhc, Zpz_sc03520.1.g00030.1.am.mk, Zpz_sc01051.1.g00110.1.am.mk, Zpz_sc03513.1.g00020.1.es.mkhc, Zpz_sc01003.1.g00040.1.am.mk, Zpz_sc02111.1.g00100.1.am.mk, Zpz_sc00608.1.g00080.1.sm.mkhc, Zpz_sc03315.1.g00070.1.am.mk, Zpz_sc02577.1.g00020.1.sm.mk, Zpz_sc01337.1.g00070.1.sm.mk, Zpz_sc00725.1.g00180.1.am.mk, Zpz_sc10836.1.g00010.1.sm.mk, Zpz_sc01224.1.g00170.1.sm.mkhc, Zpz_sc00812.1.g00230.1.sm.mk, Zpz_sc00029.1.g00210.1.am.mkhc, Zpz_sc00360.1.g00070.1.sm.mk, Zpz_sc02247.1.g00110.1.am.mk, Zpz_sc00001.1.g01620.1.am.mk, Zpz_sc02730.1.g00030.1.sm.mkhc, Zpz_sc01937.1.g00150.1.sm.mkhc,
Zpz_sc01431.1.g00180.1.am.mk, Zpz_sc01598.1.g00090.1.sm.mkhc, Zpz_sc02168.1.g00040.1.sm.mk, Zpz_sc00004.1.g00020.1.am.mk, Zpz_sc01134.1.g00170.1.es.mkhc, Zpz_sc00166.1.g00100.1.sm.mkhc, Zpz_sc03056.1.g00110.1.sm.mk, Zpz_sc00081.1.g00110.1.am.mk, Zpz_sc01944.1.g00050.1.sm.mkhc, Zpz_sc02442.1.g00110.1.sm.mkhc, Zpz_sc01256.1.g00150.1.am.mk, Zpz_sc00434.1.g00030.1.sm.mkhc, Zpz_sc00713.1.g00140.1.am.mk, Zpz_sc03735.1.g00040.1.am.mkhc, Zpz_sc00806.1.g00040.1.am.mkhc, Zpz_sc01071.1.g00040.1.am.mkhc, Zpz_sc03929.1.g00030.1.sm.mk, Zpz_sc00412.1.g00120.1.sm.mk, Zpz_sc03360.1.g00070.1.sm.mk, Zpz_sc02716.1.g00030.1.sm.mk, Zpz_sc01224.1.g00110.1.sm.mk, Zpz_sc06370.1.g00010.1.am.mk, Zpz_sc00760.1.g00240.1.sm.mkhc, Zpz_sc00029.1.g00150.1.es.mkhc, Zpz_sc00155.1.g00350.1.am.mk,
Zpz_sc02014.1.g00030.1.am.mkhc, Zpz_sc00201.1.g00070.1.sm.mk, Zpz_sc00298.1.g00250.1.am.mk, Zpz_sc02305.1.g00020.1.am.mk, Zpz_sc02434.1.g00020.1.sm.mk, Zpz_sc05444.1.g00010.1.am.mk, Zpz_sc00257.1.g00020.1.am.mk, Zpz_sc00180.1.g00230.1.sm.mk, Zpz_sc00448.1.g00270.1.sm.mkhc, Zpz_sc02144.1.g00150.1.am.mk, Zpz_sc02166.1.g00020.1.am.mk, Zpz_sc04511.1.g00040.1.sm.mkhc, Zpz_sc00059.1.g00040.1.sm.mk, Zpz_sc03775.1.g00030.1.am.mk, Zpz_sc02528.1.g00030.1.sm.mkhc, Zpz_sc02888.1.g00080.1.sm.mk, Zpz_sc00022.1.g00910.1.sm.mkhc, Zpz_sc00209.1.g00310.1.sm.mkhc, Zpz_sc02229.1.g00070.1.sm.mk, Zpz_sc00182.1.g00010.1.am.mkhc, Zpz_sc00238.1.g00370.1.sm.mkhc, Zpz_sc00785.1.g00010.1.am.mk, Zpz_sc00695.1.g00170.1.am.mk, Zpz_sc00043.1.g00570.1.sm.mkhc, Zpz_sc02640.1.g00020.1.am.mk,
Zpz_sc00782.1.g00270.1.sm.mkhc, Zpz_sc00434.1.g00020.1.am.mk, Zpz_sc06562.1.g00020.1.am.mk, Zpz_sc00039.1.g00080.1.am.mk, Zpz_sc00563.1.g00200.1.sm.mk, Zpz_sc00024.1.g00070.1.am.mk, Zpz_sc00902.1.g00060.1.am.mk, Zpz_sc00608.1.g00170.1.am.mk, Zpz_sc03231.1.g00040.1.sm.mkhc, Zpz_sc01282.1.g00020.1.am.mk, Zpz_sc01081.1.g00090.1.sm.mk, Zpz_sc01831.1.g00020.1.am.mk, Zpz_sc00155.1.g00030.1.am.mkhc, Zpz_sc01655.1.g00110.1.sm.mk, Zpz_sc01535.1.g00130.1.am.mk, Zpz_sc02448.1.g00120.1.am.mk, Zpz_sc00394.1.g00010.1.sm.mk, Zpz_sc02555.1.g00060.1.am.mk, Zpz_sc01525.1.g00160.1.sm.mk, Zpz_sc01817.1.g00030.1.am.mk, Zpz_sc02961.1.g00010.1.am.mk, Zpz_sc01129.1.g00060.1.sm.mk, Zpz_sc01924.1.g00040.1.sm.mk, Zpz_sc02800.1.g00030.1.sm.mkhc, Zpz_sc00042.1.g00320.1.sm.mk,
Zpz_sc00090.1.g00690.1.am.mk, Zpz_sc00096.1.g00520.1.sm.mk, Zpz_sc00018.1.g00230.1.am.mk, Zpz_sc00581.1.g00060.1.sm.mk, Zpz_sc00006.1.g00410.1.am.mk, Zpz_sc00873.1.g00100.1.sm.mk, Zpz_sc01860.1.g00040.1.am.mk, Zpz_sc01953.1.g00050.1.am.mk, Zpz_sc00130.1.g00270.1.sm.mkhc, Zpz_sc00009.1.g00030.1.am.mk, Zpz_sc00539.1.g00100.1.am.mk, Zpz_sc01727.1.g00090.1.am.mk, Zpz_sc02247.1.g00030.1.am.mk, Zpz_sc00547.1.g00030.1.am.mk, Zpz_sc00019.1.g00340.1.am.mkhc, Zpz_sc00675.1.g00230.1.sm.mkhc, Zpz_sc00293.1.g00190.1.sm.mkhc, Zpz_sc03561.1.g00080.1.sm.mk, Zpz_sc00016.1.g01240.1.am.mk, Zpz_sc00398.1.g00210.1.sm.mk, Zpz_sc00807.1.g00160.1.sm.mkhc, Zpz_sc02198.1.g00050.1.am.mk, Zpz_sc00088.1.g00340.1.sm.mkhc, Zpz_sc00004.1.g00680.1.sm.mkhc, Zpz_sc01911.1.g00050.1.am.mk,
Zpz_sc00780.1.g00070.1.am.mk, Zpz_sc01273.1.g00030.1.sm.mkhc, Zpz_sc03120.1.g00020.1.am.mk, Zpz_sc02493.1.g00120.1.sm.mkhc, Zpz_sc03281.1.g00010.1.sm.mk, Zpz_sc03745.1.g00010.1.am.mkhc, Zpz_sc00290.1.g00210.1.sm.mk, Zpz_sc02235.1.g00120.1.sm.mkhc, Zpz_sc00470.1.g00300.1.am.mkhc, Zpz_sc01871.1.g00070.1.sm.mkhc, Zpz_sc11511.1.g00010.1.am.mk, Zpz_sc00281.1.g00190.1.am.mk, Zpz_sc00773.1.g00020.1.sm.mkhc, Zpz_sc00979.1.g00150.1.am.mk, Zpz_sc00069.1.g00730.1.am.mk, Zpz_sc00175.1.g00530.1.am.mk, Zpz_sc02481.1.g00120.1.sm.mk, Zpz_sc09834.1.g00010.1.am.mk, Zpz_sc01900.1.g00140.1.sm.mk, Zpz_sc01650.1.g00140.1.am.mk, Zpz_sc00895.1.g00090.1.sm.mk, Zpz_sc00265.1.g00040.1.sm.mkhc, Zpz_sc01405.1.g00070.1.sm.mkhc, Zpz_sc02980.1.g00040.1.am.mk, Zpz_sc00578.1.g00020.1.sm.mk,
Zpz_sc00435.1.g00480.1.am.mk, Zpz_sc00153.1.g00150.1.am.mk, Zpz_sc00581.1.g00160.1.am.mk, Zpz_sc04589.1.g00010.1.sm.mkhc, Zpz_sc00315.1.g00260.1.am.mkhc, Zpz_sc02765.1.g00030.1.sm.mkhc, Zpz_sc00209.1.g00240.1.sm.mk, Zpz_sc00024.1.g00220.1.am.mk, Zpz_sc01792.1.g00030.1.sm.mkhc, Zpz_sc00018.1.g00380.1.am.mk, Zpz_sc00419.1.g00340.1.am.mk, Zpz_sc00311.1.g00050.1.am.mk, Zpz_sc00334.1.g00050.1.sm.mk, Zpz_sc00372.1.g00040.1.am.mk, Zpz_sc01038.1.g00120.1.am.mkhc, Zpz_sc00389.1.g00170.1.sm.mk, Zpz_sc00565.1.g00140.1.am.mkhc, Zpz_sc00111.1.g00530.1.sm.mk, Zpz_sc00406.1.g00040.1.sm.mk, Zpz_sc00664.1.g00040.1.am.mk, Zpz_sc00194.1.g00170.1.sm.mkhc, Zpz_sc00395.1.g00190.1.sm.mkhc, Zpz_sc06753.1.g00010.1.sm.mk, Zpz_sc03818.1.g00050.1.sm.mk, Zpz_sc00210.1.g00120.1.sm.mkhc,
Zpz_sc00459.1.g00370.1.am.mkhc, Zpz_sc02581.1.g00110.1.sm.mk, Zpz_sc00716.1.g00030.1.am.mkhc, Zpz_sc00017.1.g01530.1.sm.mkhc, Zpz_sc00087.1.g00200.1.sm.mkhc, Zpz_sc05838.1.g00020.1.sm.mk, Zpz_sc04729.1.g00030.1.sm.mk, Zpz_sc00838.1.g00310.1.am.mk, Zpz_sc00820.1.g00220.1.am.mk, Zpz_sc00013.1.g00790.1.sm.mkhc, Zpz_sc02866.1.g00080.1.am.mk, Zpz_sc01248.1.g00100.1.sm.mk, Zpz_sc00209.1.g00220.1.am.mkhc, Zpz_sc00370.1.g00090.1.sm.mkhc, Zpz_sc01241.1.g00040.1.am.mkhc, Zpz_sc00375.1.g00200.1.am.mk, Zpz_sc01117.1.g00050.1.sm.mk, Zpz_sc00458.1.g00040.1.sm.mkhc, Zpz_sc02137.1.g00080.1.sm.mkhc, Zpz_sc00026.1.g00890.1.am.mk, Zpz_sc01510.1.g00020.1.am.mk, Zpz_sc00240.1.g00260.1.am.mk, Zpz_sc03507.1.g00020.1.am.mk, Zpz_sc00121.1.g00480.1.am.mk, Zpz_sc00119.1.g00060.1.am.mk,
Zpz_sc05044.1.g00010.1.es.mkhc, Zpz_sc03590.1.g00060.1.sm.mkhc, Zpz_sc00405.1.g00260.1.am.mk, Zpz_sc00165.1.g00190.1.sm.mkhc, Zpz_sc00841.1.g00240.1.sm.mkhc, Zpz_sc06225.1.g00010.1.am.mk, Zpz_sc01359.1.g00050.1.am.mk, Zpz_sc01400.1.g00020.1.am.mk, Zpz_sc01494.1.g00130.1.sm.mkhc, Zpz_sc01315.1.g00130.1.sm.mkhc, Zpz_sc00017.1.g00750.1.sm.mkhc, Zpz_sc00311.1.g00150.1.am.mkhc, Zpz_sc03089.1.g00010.1.sm.mkhc, Zpz_sc00486.1.g00240.1.am.mk, Zpz_sc01329.1.g00050.1.sm.mk, Zpz_sc00003.1.g01250.1.sm.mkhc, Zpz_sc00001.1.g00980.1.sm.mk, Zpz_sc01039.1.g00170.1.sm.mk, Zpz_sc05659.1.g00020.1.am.mk, Zpz_sc01317.1.g00080.1.sm.mkhc, Zpz_sc03403.1.g00050.1.am.mk, Zpz_sc02988.1.g00030.1.am.mk, Zpz_sc00461.1.g00010.1.am.mk, Zpz_sc00117.1.g00380.1.am.mk, Zpz_sc06968.1.g00010.1.am.mk,
Zpz_sc05328.1.g00030.1.sm.mk, Zpz_sc02692.1.g00050.1.sm.mkhc, Zpz_sc02958.1.g00090.1.am.mk, Zpz_sc03161.1.g00010.1.am.mk, Zpz_sc01834.1.g00100.1.sm.mk, Zpz_sc02168.1.g00070.1.sm.mk, Zpz_sc00220.1.g00160.1.am.mk, Zpz_sc00106.1.g00140.1.sm.mkhc, Zpz_sc00792.1.g00190.1.am.mk, Zpz_sc00060.1.g00930.1.am.mkhc, Zpz_sc03779.1.g00040.1.sm.mkhc, Zpz_sc01728.1.g00040.1.am.mk, Zpz_sc01935.1.g00010.1.am.mk, Zpz_sc00349.1.g00060.1.es.mkhc, Zpz_sc00374.1.g00320.1.am.mk, Zpz_sc00210.1.g00350.1.sm.mk, Zpz_sc03944.1.g00070.1.sm.mkhc, Zpz_sc01915.1.g00130.1.am.mk, Zpz_sc00724.1.g00050.1.sm.mkhc, Zpz_sc00269.1.g00250.1.am.mkhc, Zpz_sc00893.1.g00150.1.am.mk, Zpz_sc05542.1.g00010.1.sm.mk, Zpz_sc02620.1.g00010.1.sm.mk, Zpz_sc00016.1.g00480.1.am.mk, Zpz_sc00804.1.g00230.1.sm.mkhc,
Zpz_sc02052.1.g00020.1.sm.mkhc, Zpz_sc00470.1.g00140.1.sm.mkhc, Zpz_sc02534.1.g00060.1.sm.mk, Zpz_sc02142.1.g00060.1.sm.mk, Zpz_sc01431.1.g00120.1.sm.mkhc, Zpz_sc04145.1.g00060.1.am.mk, Zpz_sc00935.1.g00230.1.am.mk, Zpz_sc01331.1.g00110.1.sm.mk, Zpz_sc00680.1.g00030.1.sm.mkhc, Zpz_sc00535.1.g00150.1.sm.mk, Zpz_sc03246.1.g00050.1.am.mk, Zpz_sc01319.1.g00020.1.am.mk, Zpz_sc04619.1.g00030.1.sm.mk, Zpz_sc00510.1.g00110.1.am.mkhc, Zpz_sc00020.1.g00300.1.sm.mkhc, Zpz_sc00495.1.g00380.1.am.mk, Zpz_sc02565.1.g00010.1.am.mk, Zpz_sc00550.1.g00220.1.am.mkhc, Zpz_sc00908.1.g00210.1.am.mk, Zpz_sc00328.1.g00020.1.sm.mk, Zpz_sc00946.1.g00190.1.sm.mkhc, Zpz_sc03564.1.g00020.1.am.mk, Zpz_sc00014.1.g00650.1.am.mk, Zpz_sc00861.1.g00260.1.am.mk, Zpz_sc01131.1.g00130.1.am.mk,
Zpz_sc00148.1.g00180.1.sm.mk, Zpz_sc03258.1.g00040.1.sm.mk, Zpz_sc00029.1.g00200.1.am.mk, Zpz_sc00327.1.g00240.1.sm.mkhc, Zpz_sc01403.1.g00110.1.sm.mk, Zpz_sc01247.1.g00080.1.sm.mkhc, Zpz_sc00435.1.g00060.1.am.mk, Zpz_sc00375.1.g00170.1.sm.mkhc, Zpz_sc00124.1.g00150.1.sm.mkhc, Zpz_sc01026.1.g00100.1.sm.mkhc, Zpz_sc08628.1.g00010.1.am.mk, Zpz_sc00686.1.g00360.1.sm.mk, Zpz_sc00013.1.g01000.1.am.mk, Zpz_sc02480.1.g00040.1.am.mk, Zpz_sc02236.1.g00090.1.am.mk, Zpz_sc02022.1.g00010.1.am.mk, Zpz_sc00186.1.g00220.1.am.mk, Zpz_sc03879.1.g00020.1.am.mk, Zpz_sc00919.1.g00130.1.am.mk, Zpz_sc01072.1.g00040.1.am.mk, Zpz_sc01047.1.g00070.1.am.mkhc, Zpz_sc03365.1.g00040.1.am.mk, Zpz_sc00068.1.g00510.1.am.mk, Zpz_sc03118.1.g00070.1.sm.mk, Zpz_sc01051.1.g00150.1.sm.mk,
Zpz_sc00377.1.g00120.1.sm.mkhc, Zpz_sc00169.1.g00610.1.sm.mkhc, Zpz_sc00576.1.g00210.1.sm.mk, Zpz_sc01855.1.g00020.1.sm.mkhc, Zpz_sc00779.1.g00060.1.sm.mk, Zpz_sc00140.1.g00390.1.am.mk, Zpz_sc02447.1.g00100.1.sm.mk, Zpz_sc00441.1.g00060.1.sm.mkhc, Zpz_sc00197.1.g00370.1.sm.mk, Zpz_sc00356.1.g00340.1.am.mk, Zpz_sc01745.1.g00120.1.sm.mkhc, Zpz_sc00482.1.g00010.1.am.mk, Zpz_sc02170.1.g00010.1.am.mk, Zpz_sc05109.1.g00030.1.am.mkhc, Zpz_sc00056.1.g00230.1.sm.mk, Zpz_sc00687.1.g00330.1.sm.mkhc, Zpz_sc03538.1.g00010.1.sm.mkhc, Zpz_sc01793.1.g00180.1.am.mk, Zpz_sc01853.1.g00080.1.sm.mk, Zpz_sc00650.1.g00310.1.am.mk, Zpz_sc03257.1.g00010.1.am.mkhc, Zpz_sc02042.1.g00020.1.am.mk, Zpz_sc00346.1.g00420.1.sm.mkhc, Zpz_sc00709.1.g00150.1.sm.mkhc, Zpz_sc02400.1.g00090.1.sm.mk,
Zpz_sc00555.1.g00200.1.sm.mkhc, Zpz_sc01092.1.g00170.1.am.mk, Zpz_sc02162.1.g00040.1.sm.mkhc, Zpz_sc01250.1.g00100.1.am.mk, Zpz_sc01541.1.g00080.1.sm.mkhc, Zpz_sc00340.1.g00060.1.am.mk, Zpz_sc03155.1.g00030.1.am.mk, Zpz_sc00635.1.g00120.1.sm.mk, Zpz_sc00542.1.g00030.1.am.mk, Zpz_sc02471.1.g00020.1.es.mkhc, Zpz_sc00097.1.g00160.1.sm.mkhc, Zpz_sc01162.1.g00130.1.am.mk, Zpz_sc00636.1.g00090.1.sm.mk, Zpz_sc00004.1.g01550.1.am.mk, Zpz_sc01885.1.g00140.1.sm.mkhc, Zpz_sc00821.1.g00120.1.am.mk, Zpz_sc00024.1.g00440.1.sm.mkhc, Zpz_sc00187.1.g00540.1.am.mkhc, Zpz_sc00459.1.g00210.1.sm.mkhc, Zpz_sc00530.1.g00230.1.sm.mkhc, Zpz_sc03229.1.g00080.1.am.mkhc, Zpz_sc04560.1.g00040.1.am.mk, Zpz_sc01680.1.g00070.1.am.mk, Zpz_sc01858.1.g00030.1.sm.mkhc, Zpz_sc00476.1.g00300.1.am.mk,
Zpz_sc00115.1.g00620.1.sm.mkhc, Zpz_sc00046.1.g00110.1.sm.mk, Zpz_sc00219.1.g00230.1.sm.mkhc, Zpz_sc00410.1.g00380.1.am.mk, Zpz_sc04195.1.g00030.1.am.mkhc, Zpz_sc02796.1.g00120.1.sm.mk, Zpz_sc00164.1.g00400.1.am.mk, Zpz_sc02498.1.g00020.1.am.mk, Zpz_sc00809.1.g00050.1.sm.mkhc, Zpz_sc01649.1.g00010.1.sm.mk, Zpz_sc04828.1.g00020.1.am.mk, Zpz_sc03235.1.g00030.1.sm.mkhc, Zpz_sc03109.1.g00010.1.sm.mk, Zpz_sc00486.1.g00130.1.sm.mk, Zpz_sc04197.1.g00020.1.sm.mkhc, Zpz_sc01618.1.g00120.1.am.mk, Zpz_sc03696.1.g00030.1.sm.mk, Zpz_sc00167.1.g00010.1.am.mk, Zpz_sc00031.1.g00860.1.sm.mk, Zpz_sc00097.1.g00050.1.sm.mkhc, Zpz_sc01671.1.g00040.1.sm.mkhc, Zpz_sc00999.1.g00230.1.sm.mk, Zpz_sc01441.1.g00070.1.am.mk, Zpz_sc00449.1.g00140.1.sm.mk, Zpz_sc02720.1.g00050.1.sm.mk,
Zpz_sc01556.1.g00160.1.sm.mkhc, Zpz_sc02982.1.g00020.1.sm.mkhc, Zpz_sc00525.1.g00100.1.sm.mkhc, Zpz_sc00429.1.g00120.1.am.mk, Zpz_sc00001.1.g01420.1.sm.mkhc, Zpz_sc02118.1.g00040.1.sm.mkhc, Zpz_sc00675.1.g00150.1.sm.mk, Zpz_sc04729.1.g00010.1.sm.mk, Zpz_sc04824.1.g00050.1.am.mk, Zpz_sc01028.1.g00040.1.sm.mk, Zpz_sc00964.1.g00240.1.sm.mkhc, Zpz_sc01401.1.g00160.1.am.mk, Zpz_sc00035.1.g00820.1.sm.mkhc, Zpz_sc00149.1.g00490.1.sm.mkhc, Zpz_sc01749.1.g00050.1.sm.mk, Zpz_sc00172.1.g00470.1.am.mk, Zpz_sc00619.1.g00080.1.am.mk, Zpz_sc01543.1.g00010.1.sm.mk, Zpz_sc00633.1.g00010.1.am.mk, Zpz_sc04567.1.g00050.1.sm.mk, Zpz_sc01147.1.g00210.1.sm.mkhc, Zpz_sc02122.1.g00020.1.am.mk, Zpz_sc02866.1.g00010.1.am.mk, Zpz_sc00391.1.g00160.1.sm.mk, Zpz_sc00697.1.g00050.1.sm.mk,
Zpz_sc01276.1.g00180.1.am.mk, Zpz_sc00030.1.g00180.1.am.mk, Zpz_sc02412.1.g00020.1.am.mk, Zpz_sc00016.1.g00940.1.sm.mkhc, Zpz_sc00006.1.g00600.1.am.mk, Zpz_sc05847.1.g00010.1.sm.mkhc, Zpz_sc00562.1.g00030.1.sm.mk, Zpz_sc00589.1.g00160.1.am.mkhc, Zpz_sc02680.1.g00100.1.am.mkhc, Zpz_sc04210.1.g00010.1.sm.mkhc, Zpz_sc00063.1.g00200.1.am.mk, Zpz_sc02445.1.g00010.1.sm.mk, Zpz_sc00842.1.g00010.1.am.mkhc, Zpz_sc03615.1.g00010.1.am.mk, Zpz_sc00142.1.g00480.1.am.mk, Zpz_sc01170.1.g00140.1.am.mk, Zpz_sc01697.1.g00140.1.am.mk, Zpz_sc09390.1.g00010.1.am.mk, Zpz_sc00460.1.g00140.1.sm.mkhc, Zpz_sc02121.1.g00030.1.am.mkhc, Zpz_sc00003.1.g01230.1.am.mkhc, Zpz_sc02333.1.g00090.1.am.mkhc, Zpz_sc00246.1.g00240.1.am.mk, Zpz_sc00002.1.g00730.1.am.mk, Zpz_sc00349.1.g00150.1.am.mk,
Zpz_sc02769.1.g00030.1.sm.mkhc, Zpz_sc01584.1.g00090.1.sm.mk, Zpz_sc01083.1.g00150.1.am.mk, Zpz_sc02495.1.g00070.1.sm.mk, Zpz_sc01115.1.g00190.1.sm.mkhc, Zpz_sc00079.1.g00450.1.sm.mk, Zpz_sc00185.1.g00130.1.am.mk, Zpz_sc01511.1.g00030.1.am.mk, Zpz_sc00237.1.g00600.1.am.mk, Zpz_sc01666.1.g00010.1.sm.mkhc, Zpz_sc01844.1.g00030.1.am.mk, Zpz_sc00029.1.g00420.1.sm.mk, Zpz_sc00330.1.g00230.1.sm.mkhc, Zpz_sc02389.1.g00010.1.am.mk, Zpz_sc03601.1.g00050.1.am.mk, Zpz_sc00289.1.g00190.1.sm.mkhc, Zpz_sc00693.1.g00120.1.am.mk, Zpz_sc00181.1.g00150.1.sm.mkhc, Zpz_sc01266.1.g00250.1.sm.mk, Zpz_sc03097.1.g00030.1.am.mk, Zpz_sc01982.1.g00050.1.sm.mkhc, Zpz_sc00246.1.g00390.1.sm.mkhc, Zpz_sc00001.1.g03060.1.am.mk, Zpz_sc02265.1.g00030.1.am.mk, Zpz_sc03724.1.g00020.1.am.mk,
Zpz_sc00047.1.g00290.1.am.mkhc, Zpz_sc00522.1.g00180.1.am.mk, Zpz_sc01506.1.g00050.1.sm.mk, Zpz_sc01478.1.g00050.1.sm.mkhc, Zpz_sc00109.1.g00530.1.sm.mkhc, Zpz_sc02235.1.g00030.1.sm.mkhc, Zpz_sc00690.1.g00040.1.am.mk, Zpz_sc04120.1.g00020.1.sm.mkhc, Zpz_sc00727.1.g00180.1.sm.mkhc, Zpz_sc02894.1.g00040.1.sm.mkhc, Zpz_sc00947.1.g00040.1.am.mk, Zpz_sc02421.1.g00110.1.am.mk, Zpz_sc00084.1.g00120.1.am.mk, Zpz_sc05370.1.g00010.1.am.mk, Zpz_sc03063.1.g00040.1.am.mk, Zpz_sc02961.1.g00020.1.am.mk, Zpz_sc03671.1.g00020.1.am.mk, Zpz_sc00080.1.g00230.1.am.mk, Zpz_sc00026.1.g00440.1.es.mkhc, Zpz_sc00003.1.g00120.1.sm.mkhc, Zpz_sc03210.1.g00040.1.am.mk, Zpz_sc00389.1.g00380.1.am.mkhc, Zpz_sc04718.1.g00040.1.am.mk, Zpz_sc00461.1.g00040.1.sm.mkhc, Zpz_sc02839.1.g00090.1.sm.mk,
Zpz_sc00146.1.g00580.1.sm.mkhc, Zpz_sc00527.1.g00190.1.sm.mk, Zpz_sc01511.1.g00060.1.sm.mkhc, Zpz_sc00565.1.g00250.1.sm.mkhc, Zpz_sc00003.1.g01560.1.sm.mk, Zpz_sc00039.1.g00850.1.am.mk, Zpz_sc04259.1.g00040.1.am.mk, Zpz_sc09267.1.g00010.1.am.mk, Zpz_sc00268.1.g00400.1.am.mk, Zpz_sc00982.1.g00130.1.am.mk, Zpz_sc02634.1.g00010.1.sm.mk, Zpz_sc03417.1.g00010.1.am.mkhc, Zpz_sc01368.1.g00170.1.am.mk, Zpz_sc00139.1.g00150.1.am.mk, Zpz_sc00134.1.g00120.1.sm.mkhc, Zpz_sc02705.1.g00060.1.am.mk, Zpz_sc00714.1.g00250.1.sm.mkhc, Zpz_sc00412.1.g00180.1.am.mk, Zpz_sc07022.1.g00010.1.am.mk, Zpz_sc00896.1.g00130.1.sm.mk, Zpz_sc00258.1.g00130.1.sm.mk, Zpz_sc00095.1.g00640.1.sm.mkhc, Zpz_sc00588.1.g00380.1.am.mk, Zpz_sc02426.1.g00010.1.es.mkhc, Zpz_sc00023.1.g00050.1.sm.mkhc,
Zpz_sc02238.1.g00050.1.am.mkhc, Zpz_sc01730.1.g00100.1.sm.mk, Zpz_sc00861.1.g00020.1.sm.mkhc, Zpz_sc02155.1.g00060.1.sm.mk, Zpz_sc01032.1.g00230.1.am.mk, Zpz_sc00057.1.g00240.1.es.mkhc, Zpz_sc00957.1.g00120.1.sm.mkhc, Zpz_sc02061.1.g00020.1.am.mkhc, Zpz_sc01200.1.g00080.1.es.mkhc, Zpz_sc02932.1.g00150.1.am.mk, Zpz_sc01373.1.g00210.1.sm.mkhc, Zpz_sc00050.1.g00060.1.sm.mkhc, Zpz_sc02547.1.g00090.1.sm.mkhc, Zpz_sc04528.1.g00040.1.sm.mkhc, Zpz_sc01926.1.g00050.1.am.mk, Zpz_sc00535.1.g00210.1.sm.mk, Zpz_sc00117.1.g00180.1.am.mk, Zpz_sc01741.1.g00050.1.am.mk, Zpz_sc00559.1.g00240.1.am.mk, Zpz_sc01266.1.g00070.1.sm.mkhc, Zpz_sc01075.1.g00060.1.am.mk, Zpz_sc01381.1.g00180.1.sm.mkhc, Zpz_sc00016.1.g01100.1.sm.mk, Zpz_sc01027.1.g00210.1.am.mk, Zpz_sc01190.1.g00220.1.am.mk,
Zpz_sc01403.1.g00080.1.sm.mkhc, Zpz_sc00375.1.g00430.1.sm.mkhc, Zpz_sc02632.1.g00060.1.sm.mkhc, Zpz_sc00025.1.g00410.1.am.mk, Zpz_sc03026.1.g00010.1.am.mk, Zpz_sc01548.1.g00140.1.am.mk, Zpz_sc01168.1.g00210.1.sm.mkhc, Zpz_sc00004.1.g00220.1.sm.mkhc, Zpz_sc03336.1.g00020.1.am.mk, Zpz_sc00096.1.g00020.1.sm.mkhc, Zpz_sc09020.1.g00020.1.am.mk, Zpz_sc01482.1.g00080.1.sm.mkhc, Zpz_sc04334.1.g00030.1.am.mk, Zpz_sc00009.1.g00050.1.sm.mkhc, Zpz_sc09474.1.g00010.1.am.mk, Zpz_sc02036.1.g00070.1.sm.mkhc, Zpz_sc00321.1.g00160.1.am.mk, Zpz_sc00506.1.g00010.1.sm.mkhc, Zpz_sc00568.1.g00170.1.sm.mkhc, Zpz_sc01284.1.g00030.1.am.mkhc, Zpz_sc01708.1.g00040.1.am.mk, Zpz_sc04952.1.g00020.1.am.mk, Zpz_sc00767.1.g00010.1.sm.mkhc, Zpz_sc00031.1.g00380.1.sm.mkhc, Zpz_sc01287.1.g00070.1.sm.mk,
Zpz_sc01068.1.g00060.1.sm.mkhc, Zpz_sc00034.1.g00840.1.es.mkhc, Zpz_sc00032.1.g00560.1.sm.mkhc, Zpz_sc02573.1.g00010.1.am.mk, Zpz_sc02457.1.g00090.1.am.mk, Zpz_sc03346.1.g00030.1.am.mk, Zpz_sc03223.1.g00050.1.sm.mkhc, Zpz_sc01187.1.g00020.1.sm.mk, Zpz_sc04026.1.g00040.1.am.mk, Zpz_sc00020.1.g00500.1.sm.mk, Zpz_sc00132.1.g00530.1.sm.mk, Zpz_sc00707.1.g00260.1.am.mk, Zpz_sc03028.1.g00050.1.sm.mkhc, Zpz_sc01935.1.g00040.1.sm.mk, Zpz_sc00406.1.g00270.1.am.mk, Zpz_sc01708.1.g00020.1.sm.mkhc, Zpz_sc00371.1.g00400.1.sm.mkhc, Zpz_sc00834.1.g00120.1.sm.mk, Zpz_sc02088.1.g00100.1.sm.mkhc, Zpz_sc01156.1.g00140.1.am.mkhc, Zpz_sc01825.1.g00060.1.sm.mk, Zpz_sc02349.1.g00080.1.sm.mkhc, Zpz_sc01733.1.g00190.1.sm.mkhc, Zpz_sc00040.1.g00200.1.sm.mkhc, Zpz_sc03437.1.g00010.1.sm.mkhc,
Zpz_sc00008.1.g00040.1.am.mkhc, Zpz_sc00533.1.g00190.1.am.mk, Zpz_sc03809.1.g00020.1.am.mk, Zpz_sc00026.1.g00760.1.am.mk, Zpz_sc00321.1.g00010.1.sm.mkhc, Zpz_sc00263.1.g00230.1.sm.mkhc, Zpz_sc01900.1.g00040.1.am.mk, Zpz_sc00039.1.g00020.1.am.mk, Zpz_sc01782.1.g00040.1.sm.mk, Zpz_sc00816.1.g00070.1.sm.mk, Zpz_sc00756.1.g00110.1.am.mk, Zpz_sc00404.1.g00200.1.sm.mk, Zpz_sc01485.1.g00150.1.sm.mk, Zpz_sc00152.1.g00040.1.sm.mkhc, Zpz_sc01168.1.g00150.1.sm.mk, Zpz_sc00016.1.g01140.1.sm.mk, Zpz_sc00918.1.g00070.1.am.mk, Zpz_sc00588.1.g00070.1.am.mkhc, Zpz_sc03004.1.g00090.1.am.mk, Zpz_sc01525.1.g00100.1.sm.mkhc, Zpz_sc04161.1.g00030.1.sm.mk, Zpz_sc00024.1.g00170.1.am.mk, Zpz_sc00614.1.g00080.1.am.mk, Zpz_sc00284.1.g00270.1.sm.mkhc, Zpz_sc00034.1.g00480.1.am.mkhc,
Zpz_sc00196.1.g00040.1.sm.mkhc, Zpz_sc01676.1.g00030.1.am.mk, Zpz_sc03459.1.g00020.1.sm.mkhc, Zpz_sc09296.1.g00010.1.am.mk, Zpz_sc00579.1.g00140.1.sm.mkhc, Zpz_sc00768.1.g00210.1.sm.mkhc, Zpz_sc01514.1.g00040.1.am.mk, Zpz_sc00001.1.g01400.1.am.mk, Zpz_sc04304.1.g00020.1.am.mk, Zpz_sc02301.1.g00020.1.sm.mkhc, Zpz_sc06297.1.g00010.1.am.mk, Zpz_sc02419.1.g00080.1.am.mkhc, Zpz_sc01322.1.g00220.1.es.mkhc, Zpz_sc01200.1.g00040.1.am.mk, Zpz_sc00346.1.g00400.1.sm.mk, Zpz_sc00812.1.g00250.1.am.mk, Zpz_sc00196.1.g00360.1.sm.mk, Zpz_sc00182.1.g00030.1.sm.mkhc, Zpz_sc00043.1.g00170.1.sm.mk, Zpz_sc02686.1.g00020.1.am.mkhc, Zpz_sc02414.1.g00140.1.am.mk, Zpz_sc00680.1.g00040.1.am.mk, Zpz_sc00232.1.g00070.1.am.mkhc, Zpz_sc00628.1.g00140.1.sm.mk, Zpz_sc00002.1.g01440.1.am.mk,
Zpz_sc02356.1.g00020.1.am.mk, Zpz_sc00140.1.g00140.1.sm.mkhc, Zpz_sc02592.1.g00020.1.am.mkhc, Zpz_sc00848.1.g00010.1.sm.mk, Zpz_sc00002.1.g01110.1.am.mk, Zpz_sc01577.1.g00080.1.am.mk, Zpz_sc01056.1.g00120.1.am.mkhc, Zpz_sc00526.1.g00240.1.am.mk, Zpz_sc00916.1.g00220.1.sm.mk, Zpz_sc02228.1.g00060.1.sm.mkhc, Zpz_sc01064.1.g00190.1.am.mk, Zpz_sc00851.1.g00120.1.sm.mkhc, Zpz_sc04343.1.g00030.1.am.mk, Zpz_sc01717.1.g00060.1.am.mk, Zpz_sc02097.1.g00050.1.am.mk, Zpz_sc00586.1.g00130.1.am.mk, Zpz_sc01595.1.g00080.1.am.mk, Zpz_sc02048.1.g00110.1.sm.mkhc, Zpz_sc01305.1.g00140.1.sm.mk, Zpz_sc00919.1.g00290.1.am.mk, Zpz_sc00896.1.g00010.1.am.mk, Zpz_sc02240.1.g00090.1.am.mkhc, Zpz_sc03466.1.g00020.1.sm.mkhc, Zpz_sc01597.1.g00030.1.sm.mk, Zpz_sc01916.1.g00110.1.sm.mk,
Zpz_sc00369.1.g00060.1.sm.mkhc, Zpz_sc00398.1.g00330.1.sm.mkhc, Zpz_sc00532.1.g00340.1.sm.mk, Zpz_sc00320.1.g00020.1.am.mk, Zpz_sc00332.1.g00080.1.am.mk, Zpz_sc01103.1.g00230.1.sm.mkhc, Zpz_sc01766.1.g00050.1.am.mk, Zpz_sc05234.1.g00020.1.sm.mkhc, Zpz_sc04861.1.g00010.1.am.mkhc, Zpz_sc00336.1.g00150.1.sm.mkhc, Zpz_sc00274.1.g00030.1.sm.mk, Zpz_sc00268.1.g00060.1.am.mk, Zpz_sc00582.1.g00010.1.am.mkhc, Zpz_sc01039.1.g00160.1.sm.mkhc, Zpz_sc02405.1.g00030.1.am.mk, Zpz_sc01779.1.g00140.1.sm.mkhc, Zpz_sc01085.1.g00010.1.am.mk, Zpz_sc00356.1.g00210.1.sm.mk, Zpz_sc01657.1.g00100.1.sm.mk, Zpz_sc03565.1.g00030.1.sm.mk, Zpz_sc00023.1.g00430.1.sm.mkhc, Zpz_sc00090.1.g00550.1.am.mk, Zpz_sc00435.1.g00080.1.am.mk, Zpz_sc00552.1.g00080.1.sm.mkhc, Zpz_sc00655.1.g00060.1.sm.mk,
Zpz_sc03383.1.g00020.1.sm.mk, Zpz_sc00003.1.g01900.1.am.mk, Zpz_sc00035.1.g00510.1.am.mk, Zpz_sc01445.1.g00080.1.am.mk, Zpz_sc00103.1.g00170.1.am.mk, Zpz_sc02571.1.g00040.1.am.mk, Zpz_sc00186.1.g00240.1.sm.mkhc, Zpz_sc00933.1.g00200.1.am.mk, Zpz_sc01915.1.g00150.1.am.mk, Zpz_sc00062.1.g00490.1.sm.mkhc, Zpz_sc01814.1.g00090.1.am.mk, Zpz_sc02955.1.g00040.1.am.mk, Zpz_sc02372.1.g00020.1.am.mk, Zpz_sc03054.1.g00030.1.sm.mk, Zpz_sc02916.1.g00010.1.sm.mk, Zpz_sc01808.1.g00040.1.es.mkhc, Zpz_sc00052.1.g00290.1.am.mk, Zpz_sc00145.1.g00350.1.am.mk, Zpz_sc00183.1.g00070.1.am.mk, Zpz_sc00288.1.g00140.1.am.mk, Zpz_sc00684.1.g00030.1.am.mk, Zpz_sc00033.1.g00610.1.sm.mk, Zpz_sc00040.1.g00130.1.sm.mkhc, Zpz_sc02668.1.g00050.1.am.mk, Zpz_sc02356.1.g00010.1.sm.mk,
Zpz_sc00518.1.g00060.1.sm.mkhc, Zpz_sc00150.1.g00220.1.am.mk, Zpz_sc00503.1.g00110.1.am.mk, Zpz_sc05188.1.g00010.1.am.mk, Zpz_sc00079.1.g00160.1.sm.mkhc, Zpz_sc00851.1.g00200.1.am.mk, Zpz_sc03256.1.g00030.1.am.mk, Zpz_sc02863.1.g00090.1.am.mk, Zpz_sc00889.1.g00320.1.sm.mk, Zpz_sc00221.1.g00270.1.sm.mkhc, Zpz_sc01367.1.g00010.1.am.mk, Zpz_sc01579.1.g00170.1.sm.mk, Zpz_sc00396.1.g00070.1.sm.mk, Zpz_sc03108.1.g00020.1.sm.mk, Zpz_sc03069.1.g00020.1.am.mk, Zpz_sc02191.1.g00020.1.sm.mkhc, Zpz_sc01371.1.g00080.1.am.mk, Zpz_sc00014.1.g00180.1.sm.mk, Zpz_sc01515.1.g00030.1.am.mk, Zpz_sc00866.1.g00140.1.sm.mkhc, Zpz_sc00190.1.g00280.1.sm.mkhc, Zpz_sc03060.1.g00090.1.am.mk, Zpz_sc02814.1.g00070.1.sm.mk, Zpz_sc00363.1.g00200.1.am.mkhc, Zpz_sc01633.1.g00120.1.am.mk,
Zpz_sc01296.1.g00190.1.sm.mk, Zpz_sc00336.1.g00210.1.sm.mkhc, Zpz_sc01078.1.g00290.1.am.mk, Zpz_sc00777.1.g00030.1.sm.mk, Zpz_sc00341.1.g00380.1.am.mkhc, Zpz_sc00562.1.g00230.1.sm.mkhc, Zpz_sc00272.1.g00170.1.sm.mkhc, Zpz_sc01406.1.g00020.1.am.mk, Zpz_sc02569.1.g00040.1.am.mk, Zpz_sc04887.1.g00020.1.sm.mk, Zpz_sc00251.1.g00030.1.sm.mkhc, Zpz_sc00031.1.g01060.1.am.mk, Zpz_sc00029.1.g00620.1.sm.mkhc, Zpz_sc00166.1.g00390.1.am.mk, Zpz_sc00924.1.g00160.1.sm.mkhc, Zpz_sc01299.1.g00130.1.sm.mk, Zpz_sc00020.1.g01090.1.sm.mk, Zpz_sc03663.1.g00020.1.sm.mk, Zpz_sc03047.1.g00070.1.am.mk, Zpz_sc00080.1.g00270.1.sm.mk, Zpz_sc00239.1.g00190.1.sm.mkhc, Zpz_sc04244.1.g00040.1.am.mk, Zpz_sc00725.1.g00060.1.sm.mk, Zpz_sc00192.1.g00010.1.am.mk, Zpz_sc00528.1.g00150.1.sm.mk,
Zpz_sc00598.1.g00120.1.sm.mk, Zpz_sc00080.1.g00190.1.sm.mk, Zpz_sc01143.1.g00060.1.am.mk, Zpz_sc00761.1.g00190.1.am.mk, Zpz_sc00588.1.g00050.1.am.mk, Zpz_sc01250.1.g00140.1.am.mk, Zpz_sc00559.1.g00060.1.sm.mk, Zpz_sc04802.1.g00030.1.am.mk, Zpz_sc01977.1.g00030.1.am.mk, Zpz_sc01736.1.g00110.1.sm.mk, Zpz_sc01011.1.g00140.1.am.mkhc, Zpz_sc00167.1.g00120.1.sm.mkhc, Zpz_sc00279.1.g00300.1.am.mk, Zpz_sc03808.1.g00050.1.sm.mkhc, Zpz_sc01636.1.g00090.1.am.mkhc, Zpz_sc00079.1.g00070.1.am.mk, Zpz_sc03628.1.g00030.1.am.mkhc, Zpz_sc00284.1.g00160.1.am.mk, Zpz_sc03480.1.g00060.1.sm.mkhc, Zpz_sc00900.1.g00180.1.am.mkhc, Zpz_sc00340.1.g00010.1.sm.mkhc, Zpz_sc02311.1.g00010.1.sm.mkhc, Zpz_sc02448.1.g00060.1.am.mk, Zpz_sc01058.1.g00180.1.am.mk, Zpz_sc03183.1.g00040.1.am.mk,
Zpz_sc02275.1.g00040.1.sm.mk, Zpz_sc00680.1.g00080.1.am.mk, Zpz_sc01430.1.g00150.1.sm.mkhc, Zpz_sc02682.1.g00010.1.sm.mk, Zpz_sc01198.1.g00120.1.am.mk, Zpz_sc00448.1.g00070.1.am.mk, Zpz_sc01218.1.g00090.1.am.mk, Zpz_sc00424.1.g00080.1.am.mk, Zpz_sc00894.1.g00180.1.sm.mk, Zpz_sc01109.1.g00190.1.sm.mk, Zpz_sc02581.1.g00090.1.am.mk, Zpz_sc01799.1.g00070.1.sm.mk, Zpz_sc00946.1.g00200.1.sm.mk, Zpz_sc00278.1.g00150.1.sm.mk, Zpz_sc00090.1.g00730.1.sm.mkhc, Zpz_sc01158.1.g00200.1.sm.mk, Zpz_sc00058.1.g00400.1.am.mk, Zpz_sc00002.1.g00150.1.am.mk, Zpz_sc05014.1.g00020.1.am.mk, Zpz_sc00050.1.g00560.1.am.mk, Zpz_sc00171.1.g00520.1.sm.mkhc, Zpz_sc01251.1.g00150.1.am.mkhc, Zpz_sc03125.1.g00010.1.sm.mkhc, Zpz_sc00003.1.g00250.1.sm.mk, Zpz_sc01336.1.g00090.1.am.mk,
Zpz_sc04125.1.g00020.1.am.mk, Zpz_sc01130.1.g00130.1.sm.mkhc, Zpz_sc05182.1.g00020.1.am.mk, Zpz_sc00606.1.g00020.1.sm.mkhc, Zpz_sc00554.1.g00100.1.am.mk, Zpz_sc01148.1.g00150.1.sm.mkhc, Zpz_sc00858.1.g00210.1.am.mkhc, Zpz_sc02409.1.g00140.1.am.mk, Zpz_sc00933.1.g00020.1.sm.mkhc, Zpz_sc00280.1.g00110.1.am.mk, Zpz_sc00856.1.g00330.1.am.mk, Zpz_sc02824.1.g00090.1.sm.mk, Zpz_sc00334.1.g00180.1.am.mk, Zpz_sc00148.1.g00560.1.sm.mk, Zpz_sc01028.1.g00020.1.sm.mkhc, Zpz_sc01602.1.g00150.1.es.mkhc, Zpz_sc00121.1.g00240.1.sm.mk, Zpz_sc00896.1.g00110.1.sm.mkhc, Zpz_sc00394.1.g00150.1.sm.mkhc, Zpz_sc02007.1.g00040.1.sm.mkhc, Zpz_sc01140.1.g00070.1.sm.mkhc, Zpz_sc00569.1.g00200.1.sm.mkhc, Zpz_sc00179.1.g00080.1.sm.mkhc, Zpz_sc00121.1.g00630.1.am.mkhc, Zpz_sc00095.1.g00180.1.sm.mk
